Methionine and cysteine metabolism in Eubacterium pyruvativorans KHPC4
Subsystem of AGORA2 Eubacterium pyruvativorans KHPC4, a genome-scale metabolic model of Eubacterium pyruvativorans KHPC4, version 2.01. It holds 13 reactions and 12 genes.

reaction | equation | compartment | EC | gene rule | PMID
AHSERL2: O-acetylhomoserine (thiol)-lyase | O-Acetyl-L-homoserine + Hydrogen sulfide → Acetate + H+ + L-homocysteine | cytosol | 2.5.1.49 | BM268_RS05035 or BM268_RS00920 | -
AHSERL3: O-Acetyl-L-homoserine acetate-lyase | O-Acetyl-L-homoserine + Reduced thioredoxin + thiosulfate(2-) ⇌ Acetate + H+ + L-homocysteine + Sulfite + Oxidized thioredoxin | cytosol | 2.5.1.49 | BM268_RS00920 or BM268_RS05035 | -
CYSS3r: cysteine synthase (Thiosulfate) | O-Acetyl-L-serine + Reduced thioredoxin + thiosulfate(2-) ⇌ Acetate + L-cysteine + H+ + Sulfite + Oxidized thioredoxin | cytosol | 2.5.1.47 | BM268_RS00815 | -
AHC: Adenosylhomocysteinase | S-Adenosyl-L-homocysteine + H2O ⇌ Adenosine + L-homocysteine | cytosol | 3.3.1.1 | BM268_RS04000 | -
HCYSMT: homocysteine S-methyltransferase | S-Adenosyl-L-methionine + L-homocysteine → S-Adenosyl-L-homocysteine + H+ + L-methionine | cytosol | 2.1.1.10 | BM268_RS02350 | -
METAT: Methionine Adenosyltransferase | ATP + H2O + L-methionine → S-Adenosyl-L-methionine + phosphate + Diphosphate | cytosol | 2.5.1.6 | BM268_RS02150 | -
METSr: 5-MethyltetrahydrofolateL-homocysteine S-methyltransferase | 5-Methyltetrahydrofolate + L-homocysteine ⇌ H+ + L-methionine + 5,6,7,8-Tetrahydrofolate | cytosol | 2.1.1.13 | BM268_RS03740 or BM268_RS00425 | -
HCYSMT2: Homocysteine Methyltransferase | L-homocysteine + S-Methyl-L-methionine → H+ + 2 L-methionine | cytosol | 2.1.1.10 | BM268_RS02350 | -
HSST: homoserine O-succinyltransferase | L-homoserine + Succinyl-CoA → CoA + O-Succinyl-L-homoserine | cytosol | 2.3.1.46 | BM268_RS04215 | -
SHSL2: O-succinylhomoserine lyase (H2S), irreversible | Hydrogen sulfide + O-Succinyl-L-homoserine → H+ + L-homocysteine + Succinate | cytosol | 4.2.99.9 | BM268_RS05035 or BM268_RS00920 | -
SERATi: Serine acetyltransferase (EC 2.3.1.30) | Acetyl-CoA + L-serine → O-Acetyl-L-serine + CoA | cytosol | 2.3.1.30 | BM268_RS04415 | -
CYSS: cysteine synthase | O-Acetyl-L-serine + Hydrogen sulfide → Acetate + L-cysteine + H+ | cytosol | 2.5.1.47 | BM268_RS00815 | -
r0060: L-Serine Ammonia-Lyase Ec:4.3.1.17 | L-serine → Ammonium + Pyruvate | cytosol | 4.3.1.17 | BM268_RS03750 and BM268_RS03755 | -